# Amino acid metabolism > degradation > branched-chain amino acid > branched-chain alpha-keto acid dehydrogenase complex > dihydrolipoamide dehydrogenase component E3

Organism: Petunia axillaris
Source: MapMan bin assignment (PLAZA 5.0)

Genes assigned to this bin (2):
- Peaxi162Scf00126g01412
- Peaxi162Scf00164g00520

Identifier: 4.2.7.2.3
Parent bin: Amino acid metabolism > degradation > branched-chain amino acid > branched-chain alpha-keto acid dehydrogenase complex
